Protein translocation > peroxisome
Cenchrus purpureus, MapMan bin assignment (PLAZA 5.0)

Identifier: 23.4
Parent bin: Protein translocation
Child terms with annotated genes: Protein translocation > peroxisome > importomer translocation system (42); Protein translocation > peroxisome > PEX19 insertion system (6)

Protein translocation > peroxisome > importomer translocation system (42):
GWHGAORA003985, GWHGAORA004134, GWHGAORA004161, GWHGAORA006343, GWHGAORA010066, GWHGAORA011871, GWHGAORA012333, GWHGAORA015059, GWHGAORA016030, GWHGAORA018247, GWHGAORA018256, GWHGAORA019890, GWHGAORA019932, GWHGAORA020933, GWHGAORA021277, GWHGAORA021407, GWHGAORA021453, GWHGAORA023770, GWHGAORA024595, GWHGAORA028907, GWHGAORA028925, GWHGAORA033262, GWHGAORA033263, GWHGAORA036806, GWHGAORA037283,
GWHGAORA038932, GWHGAORA039101, GWHGAORA041714, GWHGAORA046691, GWHGAORA049527, GWHGAORA050678, GWHGAORA052328, GWHGAORA057614, GWHGAORA057624, GWHGAORA058098, GWHGAORA059014, GWHGAORA059947, GWHGAORA063124, GWHGAORA063222, GWHGAORA063236, GWHGAORA063587, GWHGAORA064025

Protein translocation > peroxisome > PEX19 insertion system (6):
GWHGAORA008529, GWHGAORA015069, GWHGAORA015100, GWHGAORA024719, GWHGAORA058108, GWHGAORA060120
